Glycerol degradation via glycerol kinase pathway in Pyronema omphalodes CBS 100304

Class: Polyol metabolism. Proteins placed by automatic annotation (unreviewed entries).

Other members. Genes: PCON_04564 (U4LYG6)
